MapMan bin: Clade-specific metabolism > Brassicaceae > glucosinolate biosynthesis > methylthioalkylmalate isomerase heterodimer > small subunit
Species: Tarenaya hassleriana
Database: MapMan bin assignment (PLAZA 5.0)
Identifier: 30.1.1.3.2
Parent bin: Clade-specific metabolism > Brassicaceae > glucosinolate biosynthesis > methylthioalkylmalate isomerase heterodimer

Genes assigned to this bin (2):
- THA.LOC104803472
- THA.LOC104824129
